Pyridoxal 5'-phosphate biosynthesis in Heliomicrobium undosum

Class: Cofactor biosynthesis. Proteins placed by automatic annotation (unreviewed entries).

Member: pyridoxal 5'-phosphate synthase (glutamine hydrolyzing) (EC 4.3.3.6). Genes: pdxS (GTO91_05380, A0A845KYU7)
  aldehydo-D-ribose 5-phosphate + D-glyceraldehyde 3-phosphate + L-glutamine = pyridoxal 5'-phosphate + L-glutamate + phosphate + 3 H2O + H(+) [RHEA:31507]
Member: pyridoxal 5'-phosphate synthase (glutamine hydrolyzing) (EC 4.3.3.6); glutaminase (EC 3.5.1.2). Genes: pdxT (GTO91_05385, A0A845KZG0)
  aldehydo-D-ribose 5-phosphate + D-glyceraldehyde 3-phosphate + L-glutamine = pyridoxal 5'-phosphate + L-glutamate + phosphate + 3 H2O + H(+) [RHEA:31507]
  L-glutamine + H2O = L-glutamate + NH4(+) [RHEA:15889]
